Organism: Brevibacillus nitrificans. Proteins placed by automatic annotation (unreviewed entries).

Sub-pathway: D-glyceraldehyde 3-phosphate and acetaldehyde from 2-deoxy-alpha-D-ribose 1-phosphate
Step 2 of 2: deoxyribose-phosphate aldolase (EC 4.1.2.4). Genes: deoC (EDM59_29660, A0A3M8CRR8)
  2-deoxy-D-ribose 5-phosphate = D-glyceraldehyde 3-phosphate + acetaldehyde [RHEA:12821]

Pathway: 2-deoxy-D-ribose 1-phosphate degradation (carbohydrate degradation) in Brevibacillus nitrificans.
